Organism: Homo sapiens
Evidence: text mining, prediction, high-throughput screens or automatic expansion of pathway diagrams; not curated as such by hand

Text-mined or predicted regulation:
1. IRF3 (Interferon regulatory factor 3) induces transcription of [this gene product] [ExTRI; PMID 18539711]

Target: IFNA17
Identifier: P01571
Protein name: Interferon alpha-17